N-glycan degradation in Coniochaeta ligniaria NRRL 30616

Class: Glycan metabolism. Proteins placed by automatic annotation (unreviewed entries).

Other members. Genes: CONLIGDRAFT_119480 (A0A1J7I8J9), CONLIGDRAFT_671423 (A0A1J7IK76), CONLIGDRAFT_702650 (A0A1J7IS23)
